Protein homeostasis > protein quality control > ER Quality Control (ERQC) machinery > BiP chaperone system > ERdj3B-BiP-SDF2 chaperone complex > co-chaperone component ERdj3a
Lolium perenne, MapMan bin assignment (PLAZA 5.0)

Identifier: 19.1.1.2.1.2
Parent bin: Protein homeostasis > protein quality control > ER Quality Control (ERQC) machinery > BiP chaperone system > ERdj3B-BiP-SDF2 chaperone complex

Genes assigned to this bin (1):
- V3.Lp_chr1_0G4216
